A KEGG organism pathway
Organism: Phytohabitans suffuscus (Prokaryotes > Bacteria > Actinomycetota > Phytohabitans)
Projected from a reference pathway through KEGG orthologs, so not all of it need apply to this organism.

Reactions
Daidzin => Daidzein. Daidzin + H2O <=> Daidzein + beta-D-Glucose (R13051, EC 3.2.1.21). Catalysed by beta-glucosidase: Psuf_053520, Psuf_057620, Psuf_060620, Psuf_084600, Psuf_084900, Psuf_086010, Psuf_086020, Psuf_017290, Psuf_017300; beta-glucosidase: Psuf_052680, Psuf_075630, Psuf_086920, Psuf_006010, Psuf_014410, Psuf_027870.
Genistin => Genistein. Genistin + H2O <=> Genistein + beta-D-Glucose (R13052, EC 3.2.1.21). Catalysed by beta-glucosidase: Psuf_053520, Psuf_057620, Psuf_060620, Psuf_084600, Psuf_084900, Psuf_086010, Psuf_086020, Psuf_017290, Psuf_017300; beta-glucosidase: Psuf_052680, Psuf_075630, Psuf_086920, Psuf_006010, Psuf_014410, Psuf_027870.
Rutin => Isoquercitrin. Rutin + H2O <=> Isoquercitrin + beta-L-Rhamnose (R13063, EC 3.2.1.40). Catalysed by alpha-L-rhamnosidase: Psuf_011090.
Isoquercitrin => Quercetin. Isoquercitrin + H2O <=> Quercetin + beta-D-Glucose (R13065, EC 3.2.1.21). Catalysed by beta-glucosidase: Psuf_053520, Psuf_057620, Psuf_060620, Psuf_084600, Psuf_084900, Psuf_086010, Psuf_086020, Psuf_017290, Psuf_017300; beta-glucosidase: Psuf_052680, Psuf_075630, Psuf_086920, Psuf_006010, Psuf_014410, Psuf_027870.
Naringin => Naringenin 7-O-beta-D-glucoside. Naringin + H2O <=> Naringenin 7-O-beta-D-glucoside + beta-L-Rhamnose (R13064, EC 3.2.1.40). Catalysed by alpha-L-rhamnosidase: Psuf_011090.
Naringenin 7-O-beta-D-glucoside => Naringenin. Naringenin 7-O-beta-D-glucoside + H2O <=> Naringenin + beta-D-Glucose (R13081, EC 3.2.1.21). Catalysed by beta-glucosidase: Psuf_053520, Psuf_057620, Psuf_060620, Psuf_084600, Psuf_084900, Psuf_086010, Psuf_086020, Psuf_017290, Psuf_017300; beta-glucosidase: Psuf_052680, Psuf_075630, Psuf_086920, Psuf_006010, Psuf_014410, Psuf_027870.

This pathway is Degradation of flavonoids - Phytohabitans suffuscus.
KEGG pathway psuu00946
Class: Metabolism > Biosynthesis of other secondary metabolites
